MapMan bin: Cytoskeleton organisation > microfilament network > actin-membrane compartment interaction
Species: Citrus clementina
Database: MapMan bin assignment (PLAZA 5.0)
Identifier: 20.2.5
Parent bin: Cytoskeleton organisation > microfilament network
Child terms with annotated genes: Cytoskeleton organisation > microfilament network > actin-membrane compartment interaction > NET-type actin-membrane nexus protein families (7)

Cytoskeleton organisation > microfilament network > actin-membrane compartment interaction > NET-type actin-membrane nexus protein families (7):
LOC18032891 LOC18037300 LOC18040593 LOC18040809 LOC18044869 LOC18048168 LOC18048274
